Phosphatidylinositol phosphate biosynthesis in Pseudoscardovia suis

Class: Phospholipid metabolism. Proteins placed by automatic annotation (unreviewed entries).

Member. Genes: PSSU_1403 (A0A261ERU2)
  a CDP-1,2-diacyl-sn-glycerol + 1D-myo-inositol 3-phosphate = a 1,2-diacyl-sn-glycero-3-phospho-(1D-myo-inositol-3-phosphate) + CMP + H(+) [RHEA:60504]
  1,2-di-(9Z-octadecenoyl)-sn-glycero-3-cytidine-5'-diphosphate + 1D-myo-inositol 3-phosphate = 1,2-di-(9Z-octadecenoyl)-sn-glycero-3-phospho-(1D-myo-inositol-3-phosphate) + CMP + H(+) [RHEA:61216]
